Organism: Spirodela polyrhiza
Source: SpirodelaCyc enzyme list, placed on PMN pathways by enzyme name (computationally predicted pathway/genome database)

Reactions in order:
1. 2 ATP + L-glutamine + hydrogen carbonate + H2O => L-glutamate + carbamoyl phosphate + 2 ADP + phosphate + 2 H+ (EC 6.3.5.5)
   enzyme: carbamoyl phosphate synthetase, encoded by SPIPO8G0040100, SPIPO9G0051900
2. L-aspartate + carbamoyl phosphate => H+ + N-carbamoyl-L-aspartate + phosphate (EC 2.1.3.2)
   enzyme: aspartate carbamoyltransferase, encoded by SPIPO1G0088200
3. H+ + N-carbamoyl-L-aspartate => (S)-dihydroorotate + H2O (EC 3.5.2.3)
   enzyme: dihydroorotase, encoded by SPIPO18G0017600
4. an electron-transfer quinone + (S)-dihydroorotate [in] => an electron-transfer quinol + orotate [in] (EC 1.3.5.2; location: inner membrane (sensu Gram-negative Bacteria))
   enzyme: dihydroorotate dehydrogenase, encoded by SPIPO1G0043900
5. 5-phospho-α-D-ribose 1-diphosphate + orotate => orotidine 5'-phosphate + diphosphate (EC 2.4.2.10)
   enzyme: orotate phosphoribosyltransferase, encoded by SPIPO22G0004800
6. orotidine 5'-phosphate + H+ => UMP + CO2 (EC 4.1.1.23)
   enzyme: orotidine-5'-phosphate decarboxylase, encoded by SPIPO22G0004800
7. ATP + UMP => ADP + UDP (EC 2.7.4.22, 2.7.4.14)
   enzyme: UMP kinase, encoded by SPIPO2G0044200, SPIPO1G0087800, SPIPO7G0038100, SPIPO9G0032700
8. ATP + UDP => ADP + UTP (EC 2.7.4.6)
   no enzyme is linked to this step in the database
9. ATP + UTP + L-glutamine + H2O => 2 H+ + ADP + phosphate + CTP + L-glutamate (EC 6.3.4.2)
   enzyme: CTP synthetase, encoded by SPIPO8G0047000, SPIPO3G0027300, SPIPO26G0017300

Genes (13): SPIPO8G0040100, SPIPO9G0051900, SPIPO1G0088200, SPIPO18G0017600, SPIPO1G0043900, SPIPO22G0004800, SPIPO2G0044200, SPIPO1G0087800, SPIPO7G0038100, SPIPO9G0032700, SPIPO8G0047000, SPIPO3G0027300, SPIPO26G0017300

This is the pathway superpathway of pyrimidine ribonucleotides de novo biosynthesis

Identifier: PWY0-162
Synonyms: pyrimidine biosynthesis
Pathway class: Pyrimidine Ribonucleotide De Novo Biosynthesis
Part of: superpathway of pyrimidine deoxyribonucleotides de novo biosynthesis
Sub-pathways: UTP and CTP de novo biosynthesis; UMP biosynthesis I
Linked pathways: L-glutamine -> L-glutamine biosynthesis I; L-aspartate -> L-aspartate biosynthesis; CTP -> UTP and CTP dephosphorylation I -> pyrimidine deoxyribonucleotides de novo biosynthesis I
Evidence in the reference record: computational

Summary (from the reference record of this pathway):
General Background Pyrimidine and purine nucleoside triphosphates are the activated precursors of DNA and RNA. The pyrimidine deoxyribonucleoside triphosphates dCTP and dTTP are incorporated into DNA while the ribonucleoside triphosphates CTP and UTP are incorporated into RNA. In addition, their diphosphates form activated derivatives of other molecules, such as UDP-α-D-glucose, CMP-3-deoxy-β-D-manno-octulosonate and dTDP-α-D-fucopyranose, for use in biosynthesis of polysaccharides, glycoproteins and phospholipids [PMID 9576794, 12369616, 16024685, 16669783]. In addition to de novo biosynthesis, salvage pathways reutilize exogenous free bases and nucleosides and some of the resulting pyrimidine nucleotides can enter the de novo biosynthesis pathways (see pyrimidine ribonucleosides salvage I, pyrimidine nucleobases salvage I and pyrimidine deoxyribonucleosides salvage). The de novo biosynthetic pathways consume relatively large amounts of high energy phosphate and reducing power, and thus organisms prefer to use salvage pathways when possible. However, the de novo biosynthetic pathways are necessary when exogenous precursors are limiting. In order to conserve resources, the de novo pathways are regulated both by allosteric enzymes and at the gene expression level. These essential, evolutionarily conserved biosynthetic and salvage pathways are found in both prokaryotes and eukaryotes. The pyrimidine nucleotide de novo biosynthetic pathway derives in part from the central metabolic precursors oxaloacetate and D-ribose 5-phosphate. L-aspartate, a precursor of pyrimidine ribonucleotides, is derived from oxaloacetate, which is generated in the TCA cycle. About This Pathway The de novo biosynthesis of UMP appears to be one of the most ancient biochemical pathways as it is evolutionary conserved in all species. The pathway converts hydrogencarbonate, L-glutamine, L-aspartate and 5-phospho-α-D-ribose 1-diphosphate (PRPP) to UMP (UMP), a pyrimidine nucleotide that can be subsequently converted to all other pyrimidine nucleotides. The enzyme UMP kinase catalyzes the phosphorylation of UMP to form UDP. The eukaryotic enzyme also catalyzes the phosphorylation of CMP to CDP, and was thus named UMP/CMP kinase [PMID 15604701]. The penultimate enzyme in this pathway, nucleoside diphosphate kinase (NDK), catalyzes a reaction in which the terminal phosphate of a nucleoside triphosphate is transferred to a nucleoside diphosphate - in this case, the transfer of a phosphate from the purine ATP to the pyrimidine UDP, forming UTP. The enzyme has a broad substrate specificity, and is involved in the biosynthesis of several nucleoside-triphosphates, including formation of CTP from CDP. Interconversion between thymidine and cytidine nucleotides is possible only at the level of nucleoside triphosphates, by the glutamine (or ammonia)-dependent enzyme CTP synthase.
